A KEGG organism pathway
Organism: Magnetospirillum gryphiswaldense MSR-1 (Prokaryotes > Bacteria > Alphaproteobacteria > Magnetospirillum)
Genes are placed on KEGG's reference pathway by orthology. The organism may not use every step.

[Reaction sequence 1]
1. L-Aspartate => 4-Phospho-L-aspartate. ATP + L-Aspartate <=> ADP + 4-Phospho-L-aspartate (R00480, EC 2.7.2.4). Catalysed by aspartate kinase: lysC (MSR1_26060).
2. 4-Phospho-L-aspartate => L-Aspartate 4-semialdehyde. L-Aspartate 4-semialdehyde + Orthophosphate + NADP+ <=> 4-Phospho-L-aspartate + NADPH + H+ (R02291, EC 1.2.1.11). Catalysed by aspartate-semialdehyde dehydrogenase: asd (MSR1_39770).
3. L-Aspartate 4-semialdehyde => (2S,4S)-4-Hydroxy-2,3,4,5-tetrahydrodipicolinate. L-Aspartate 4-semialdehyde + Pyruvate <=> (2S,4S)-4-Hydroxy-2,3,4,5-tetrahydrodipicolinate + H2O (R10147, EC 4.3.3.7). Catalysed by 4-hydroxy-tetrahydrodipicolinate synthase: dapA (MSR1_12340), yagE (MSR1_16460).
4. (2S,4S)-4-Hydroxy-2,3,4,5-tetrahydrodipicolinate => 2,3,4,5-Tetrahydrodipicolinate. 2,3,4,5-Tetrahydrodipicolinate + NAD+ + H2O <=> (2S,4S)-4-Hydroxy-2,3,4,5-tetrahydrodipicolinate + NADH + H+ (R04198, EC 1.17.1.8). Catalysed by 4-hydroxy-tetrahydrodipicolinate reductase: dapB (MSR1_34540). Alternatively: 2,3,4,5-Tetrahydrodipicolinate + NADP+ + H2O <=> (2S,4S)-4-Hydroxy-2,3,4,5-tetrahydrodipicolinate + NADPH + H+ (R04199, EC 1.17.1.8). Catalysed by 4-hydroxy-tetrahydrodipicolinate reductase: dapB.
5. 2,3,4,5-Tetrahydrodipicolinate => N-Succinyl-2-L-amino-6-oxoheptanedioate. Succinyl-CoA + 2,3,4,5-Tetrahydrodipicolinate + H2O <=> CoA + N-Succinyl-2-L-amino-6-oxoheptanedioate (R04365, EC 2.3.1.117). Catalysed by 2,3,4,5-tetrahydropyridine-2,6-dicarboxylate N-succinyltransferase: dapD (MSR1_32760).
6. N-Succinyl-2-L-amino-6-oxoheptanedioate <=> N-Succinyl-LL-2,6-diaminoheptanedioate. N-Succinyl-LL-2,6-diaminoheptanedioate + 2-Oxoglutarate <=> N-Succinyl-2-L-amino-6-oxoheptanedioate + L-Glutamate (R04475, EC 2.6.1.17). Catalysed by acetylornithine/N-succinyldiaminopimelate aminotransferase: aruC (MSR1_33980); N-succinyldiaminopimelate aminotransferase: dapC (MSR1_01550).
7. N-Succinyl-LL-2,6-diaminoheptanedioate => LL-2,6-Diaminoheptanedioate. N-Succinyl-LL-2,6-diaminoheptanedioate + H2O <=> Succinate + LL-2,6-Diaminoheptanedioate (R02734, EC 3.5.1.18). Catalysed by succinyl-diaminopimelate desuccinylase: dapE (MSR1_32770).
8. LL-2,6-Diaminoheptanedioate <=> meso-2,6-Diaminoheptanedioate (R02735, EC 5.1.1.7). Catalysed by diaminopimelate epimerase: dapF (MSR1_27420).
9. meso-2,6-Diaminoheptanedioate => L-Lysine. meso-2,6-Diaminoheptanedioate <=> L-Lysine + CO2 (R00451, EC 4.1.1.20). Catalysed by diaminopimelate decarboxylase: lysA (MSR1_27930).

[Further reactions]
- meso-2,6-Diaminoheptanedioate => UDP-N-acetylmuramoyl-L-alanyl-gamma-D-glutamyl-meso-2,6-diaminopimelate. ATP + UDP-N-acetylmuramoyl-L-alanyl-D-glutamate + meso-2,6-Diaminoheptanedioate <=> ADP + Orthophosphate + UDP-N-acetylmuramoyl-L-alanyl-gamma-D-glutamyl-meso-2,6-diaminopimelate (R02788, EC 6.3.2.13). Catalysed by UDP-N-acetylmuramoyl-L-alanyl-D-glutamate--2,6-diaminopimelate ligase: murE (MSR1_38220).
- UDP-N-acetylmuramoyl-L-alanyl-gamma-D-glutamyl-meso-2,6-diaminopimelate => UDP-N-acetylmuramoyl-L-alanyl-D-glutamyl-6-carboxy-L-lysyl-D-alanyl-D-alanine. ATP + UDP-N-acetylmuramoyl-L-alanyl-gamma-D-glutamyl-meso-2,6-diaminopimelate + D-Alanyl-D-alanine <=> ADP + Orthophosphate + UDP-N-acetylmuramoyl-L-alanyl-D-glutamyl-6-carboxy-L-lysyl-D-alanyl-D-alanine (R04617, EC 6.3.2.10). Catalysed by UDP-N-acetylmuramoyl-tripeptide--D-alanyl-D-alanine ligase: murF (MSR1_38210).
- L-Homoserine <=> L-Aspartate 4-semialdehyde. L-Homoserine + NAD+ <=> L-Aspartate 4-semialdehyde + NADH + H+ (R01773, EC 1.1.1.3). Catalysed by homoserine dehydrogenase: hom (MSR1_23650).
- L-Homoserine <=> L-Aspartate 4-semialdehyde. L-Homoserine + NADP+ <=> L-Aspartate 4-semialdehyde + NADPH + H+ (R01775, EC 1.1.1.3). Catalysed by homoserine dehydrogenase: hom.

This pathway is Lysine biosynthesis - Magnetospirillum gryphiswaldense MSR-1.
KEGG pathway mgry00300
Class: Metabolism > Amino acid metabolism

[Modules complete in this genome]
- Lysine biosynthesis, succinyl-DAP pathway, aspartate => lysine (M00016)
